MapMan bin: Protein biosynthesis > organelle machinery > peptide deformylation > formylmethionine deformylase (PDF)
Species: Medicago truncatula
Database: MapMan bin assignment (PLAZA 5.0)
Identifier: 17.7.6.1
Parent bin: Protein biosynthesis > organelle machinery > peptide deformylation

Genes assigned to this bin (4):
Medtr2g103420, Medtr2g103430, Medtr4g011040, Medtr7g035310
